Lipid metabolism > lipid trafficking > endoplasmic reticulum-plastid lipid transfer
Aegilops tauschii, MapMan bin assignment (PLAZA 5.0)

Identifier: 5.8.2
Parent bin: Lipid metabolism > lipid trafficking
Child terms with annotated genes: Lipid metabolism > lipid trafficking > endoplasmic reticulum-plastid lipid transfer > phospholipid transverse translocation (17); Lipid metabolism > lipid trafficking > endoplasmic reticulum-plastid lipid transfer > TGD lipid importer complex (3); Lipid metabolism > lipid trafficking > endoplasmic reticulum-plastid lipid transfer > lipid trafficking cofactor (TGD4) (1); Lipid metabolism > lipid trafficking > endoplasmic reticulum-plastid lipid transfer > lipid trafficking cofactor (TGD5) (1); Lipid metabolism > lipid trafficking > endoplasmic reticulum-plastid lipid transfer > long-chain acyl-CoA synthetase (LACS9) (3)

Lipid metabolism > lipid trafficking > endoplasmic reticulum-plastid lipid transfer > phospholipid transverse translocation (17):
- AET1Gv20001800
- AET1Gv20345300
- AET1Gv20841800
- AET1Gv20964400
- AET2Gv20428900
- AET2Gv20626900
- AET2Gv20976300
- AET3Gv20428300
- AET4Gv20452200
- AET4Gv20460000
- AET4Gv20814800
- AET5Gv20887700
- AET5Gv20988900
- AET6Gv20397500
- AET7Gv20572500
- AET7Gv20897100
- AET7Gv21180000

Lipid metabolism > lipid trafficking > endoplasmic reticulum-plastid lipid transfer > TGD lipid importer complex (3):
- AET5Gv20862800
- AET7Gv20680000
- AET5Gv20130300

Lipid metabolism > lipid trafficking > endoplasmic reticulum-plastid lipid transfer > lipid trafficking cofactor (TGD4) (1):
AET3Gv20391600

Lipid metabolism > lipid trafficking > endoplasmic reticulum-plastid lipid transfer > lipid trafficking cofactor (TGD5) (1):
- AET5Gv20274600

Lipid metabolism > lipid trafficking > endoplasmic reticulum-plastid lipid transfer > long-chain acyl-CoA synthetase (LACS9) (3):
- AET4Gv20234400
- AET5Gv20333100
- AET5Gv20425700
